# Styrene degradation - Shewanella woodyi
KEGG pathway swd00643
Organism: Shewanella woodyi (Prokaryotes > Bacteria > other Gammaproteobacteria > Shewanella)
Projected from a reference pathway through KEGG orthologs, so not all of it need apply to this organism.
Class: Metabolism > Xenobiotics biodegradation and metabolism

## Reactions
Homogentisate => 4-Maleylacetoacetate. Homogentisate + Oxygen <=> 4-Maleylacetoacetate (R02519, EC 1.13.11.5). Catalysed by homogentisate 1,2-dioxygenase: Swoo_2336.
4-Maleylacetoacetate <=> 4-Fumarylacetoacetate (R03181, EC 5.2.1.2). Catalysed by maleylacetoacetate isomerase: Swoo_1719.
4-Fumarylacetoacetate => Fumarate + Acetoacetate. Acetoacetate + Fumarate <=> 4-Fumarylacetoacetate + H2O (R01364, EC 3.7.1.2). Catalysed by fumarylacetoacetate (FAA) hydrolase: Swoo_1718.
Acrylamide => Acrylic acid. Acrylic acid + Ammonia <=> Acrylamide + H2O (R05551, EC 3.5.1.4). Catalysed by amidase: Swoo_4038.
2-Phenylacetamide => Phenylacetic acid. 2-Phenylacetamide + H2O <=> Phenylacetic acid + Ammonia (R02540, EC 3.5.1.4). Catalysed by amidase: Swoo_4038.
Phenylacetonitrile => Phenylacetic acid. Phenylacetonitrile + 2 H2O <=> Phenylacetic acid + Ammonia (R07855, EC 3.5.5.1). Catalysed by nitrilase: Swoo_0212.

## Compounds on the reference map, across all species
Fumarate; Acetoacetate; (S)-Lactate; Acrylic acid; Homogentisate; 2-Hydroxy-2,4-pentadienoate; Phenylacetaldehyde; Lactoyl-CoA; Propenoyl-CoA; 4-Maleylacetoacetate; 4-Fumarylacetoacetate; Acrylamide; Acrylonitrile; 2-Phenylacetamide; 3-Hydroxyphenylacetate; 2-Hydroxyphenylacetate; Styrene; Styrene-cis-2,3-dihydrodiol; 3-Vinylcatechol; Phenylacetic acid; 2-Hydroxy-6-oxoocta-2,4,7-trienoate; Phenylacetonitrile; (Z)-Phenylacetaldehyde oxime; (S)-2-Phenyloxirane

## Related pathways
Citrate cycle (TCA cycle); Phenylalanine metabolism; Benzoate degradation; Pyruvate metabolism; Propanoate metabolism
